# DNA damage response > DNA repair polymerase activities > DNA polymerase lambda (POLL)

Organism: Allium sativum
Source: MapMan bin assignment (PLAZA 5.0)

Genes assigned to this bin (1):
- Asa7G06153

Identifier: 14.2.4
Parent bin: DNA damage response > DNA repair polymerase activities
